Regulon: LOC101495442 targets
Species: Cicer arietinum
Database: PlantRegMap
Product: protein FAR-RED IMPAIRED RESPONSE 1
Method: promoter motif matches that lie in conserved elements or pass the FunTFBS conservation filter

Targets with a functional binding site (FunTFBS) (214):
LOC101497232, LOC101510201, LOC101508470, LOC101489011, LOC101493399, LOC105852087, LOC101491174, LOC101492243, LOC101499906, LOC101495440, LOC101515709, LOC101492132, LOC101509376, LOC101499339, LOC101493611, LOC101491685, LOC101494177, LOC101495305, LOC101510841, LOC101497971, LOC101495943, LOC101497114, LOC101507986, LOC101509414, LOC101514680,
LOC101498490, LOC101502934, LOC101504270, LOC101500729, LOC101503769, TRNAR-UCG, LOC101499035, LOC101494396, LOC101489328, LOC101489745, LOC101501573, LOC101514540, LOC101488943, LOC101490010, LOC101511561, LOC101497214, LOC101503802, LOC101502060, LOC101506758, LOC101489173, LOC101491478, LOC101503745, LOC101504717, LOC101497319, LOC101494652,
LOC101496258, LOC101497229, LOC101501911, LOC101512464, LOC101507640, LOC101496689, LOC101507508, LOC101506707, LOC101489220, LOC101502977, LOC101497576, LOC101500684, LOC101491822, LOC101506265, LOC101503751, LOC101498831, LOC101512809, LOC101496405, LOC101508610, LOC101495442, LOC101506934, LOC101492887, LOC101512449, LOC101494582, LOC101512014,
LOC101496235, LOC101502900, LOC101510439, LOC101497198, LOC101507248, LOC101494456, LOC101507810, LOC101489479, LOC101506752, LOC101505974, LOC101499591, LOC101502316, LOC101502473, LOC101512401, LOC101499806, LOC101499391, LOC101508489, LOC101511029, LOC101508390, LOC101506965, LOC101512165, LOC101503465, LOC101500358, LOC101513359, LOC101489470,
LOC101513392, LOC101499135, LOC101501697, LOC101505210, LOC101512214, LOC101513365, LOC101514996, LOC101511889, LOC101495944, LOC101505674, LOC101514374, LOC101496973, TRNAW-CCA, LOC101511550, LOC101511135, LOC101506191, LOC101491243, LOC101514438, LOC101509337, LOC101496441, LOC101509374, LOC101503361, LOC101494101, LOC101512661, LOC101497916,
LOC101500442, LOC101502666, LOC101511430, LOC101511334, LOC101503349, LOC101512881, LOC101495914, LOC101507812, LOC101502708, LOC101510209, LOC101491650, LOC101500404, LOC101494337, LOC101492634, LOC101488926, LOC101511893, LOC101496714, LOC101513106, LOC101508265, LOC105851270, LOC101497109, LOC101502586, LOC101500961, LOC101502881, LOC101491372,
LOC101515641, LOC101512450, LOC101509476, LOC101498974, LOC101500936, LOC105852074, LOC101489891, LOC101488542, LOC101498387, LOC101496094, LOC101505206, LOC101502989, LOC101500554, LOC101505137, LOC101494762, LOC101506779, LOC101493032, LOC101504775, LOC101497219, LOC101502421, LOC101513810, TRNAK-UUU, LOC101506443, LOC101497125, LOC101503823,
LOC101491374, TRNAR-CCU, LOC101514800, LOC101499561, LOC101514937, LOC101511599, LOC101511239, LOC101492234, LOC101510363, LOC101506818, LOC101504530, LOC101506346, LOC101506956, LOC101504661, LOC101497340, LOC101505305, LOC101508203, LOC101510679, LOC101509226, LOC101491614, LOC101515727, LOC101513046, LOC101508448, LOC101497291, LOC105852429,
LOC101488265, LOC101509359, LOC101499740, LOC101502378, LOC101503228, LOC101491105, LOC101508034, LOC101496665, LOC101490269, LOC101507978, LOC101506701, LOC101515409, LOC101505294, LOC101492255

Targets with a motif in a conserved element (186):
LOC101488351, LOC101488390, LOC101488445, LOC101488640, LOC101488802, LOC101488915, LOC101488995, LOC101489049, LOC101489132, LOC101489217, LOC101489462, LOC101489542, LOC101489612, LOC101489665, LOC101489863, LOC101489877, LOC101490075, LOC101490103, LOC101490713, LOC101490731, LOC101490819, LOC101490851, LOC101490860, LOC101491048, LOC101491682,
LOC101491775, LOC101491872, LOC101491891, LOC101491896, LOC101492206, LOC101492288, LOC101492440, LOC101492582, LOC101492847, LOC101493111, LOC101493112, LOC101493555, LOC101493844, LOC101493918, LOC101494376, LOC101494835, LOC101494881, LOC101494923, LOC101495014, LOC101495436, LOC101495487, LOC101495669, LOC101495870, LOC101496372, LOC101496722,
LOC101496754, LOC101496849, LOC101496978, LOC101496984, LOC101497136, LOC101497200, LOC101498024, LOC101498088, LOC101498443, LOC101498579, LOC101498788, LOC101498971, LOC101499014, LOC101499228, LOC101499262, LOC101499771, LOC101499946, LOC101499953, LOC101500066, LOC101500124, LOC101500192, LOC101500414, LOC101500758, LOC101500761, LOC101500767,
LOC101501044, LOC101501056, LOC101501305, LOC101501630, LOC101501685, LOC101502125, LOC101502185, LOC101502199, LOC101502368, LOC101502465, LOC101502490, LOC101502682, LOC101502686, LOC101502696, LOC101502724, LOC101502880, LOC101503031, LOC101503102, LOC101503158, LOC101503806, LOC101504009, LOC101504074, LOC101504294, LOC101504430, LOC101504705,
LOC101504736, LOC101505031, LOC101505158, LOC101505470, LOC101505699, LOC101506021, LOC101506546, LOC101507149, LOC101507319, LOC101507429, LOC101507538, LOC101507599, LOC101507612, LOC101507836, LOC101508161, LOC101508266, LOC101508823, LOC101508867, LOC101508904, LOC101508917, LOC101509037, LOC101509086, LOC101509334, LOC101509580, LOC101509749,
LOC101509779, LOC101509962, LOC101510160, LOC101510211, LOC101510649, LOC101510829, LOC101510839, LOC101510956, LOC101510992, LOC101511064, LOC101511209, LOC101511469, LOC101511487, LOC101511557, LOC101511749, LOC101511767, LOC101511775, LOC101511875, LOC101511910, LOC101512117, LOC101512409, LOC101512478, LOC101512551, LOC101512670, LOC101512899,
LOC101512978, LOC101513013, LOC101513061, LOC101513250, LOC101513319, LOC101513399, LOC101513422, LOC101513593, LOC101513602, LOC101513859, LOC101514207, LOC101514775, LOC101515249, LOC101515295, LOC101515302, LOC105851093, LOC105851285, LOC105851878, LOC105852007, LOC105852012, LOC105852294, LOC105852677, LOC105852839, PIMT2, TRNAG-UCC,
TRNAL-AAG, TRNAL-UAA, TRNAM-CAU, TRNAP-CGG, TRNAP-UGG, TRNAV-AAC, TRNAY-GUA, trnM-CAU, trnP-UGG, trnV-UAC, trnW-CCA
